Organism: Glycine max
Source: MapMan bin assignment (MapMan store resource 533)

Genes assigned to this bin (35):
- glyma.06g209300
- glyma.08g089200
- glyma.08g089300
- glyma.12g212800
- glyma.15g220200
- LOC100782240 (homeobox-leucine zipper protein MERISTEM L1)
- LOC100782260 (homeobox-leucine zipper protein HDG2)
- LOC100783614 (homeobox-leucine zipper protein ANTHOCYANINLESS 2)
- LOC100784656 (homeobox-leucine zipper protein ANTHOCYANINLESS 2)
- LOC100785023 (homeobox-leucine zipper protein HDG11)
- LOC100785102 (homeobox-leucine zipper protein ANTHOCYANINLESS 2)
- LOC100787537 (homeobox-leucine zipper protein ANTHOCYANINLESS 2)
- LOC100787891 (homeobox-leucine zipper protein MERISTEM L1)
- LOC100789432 (homeobox-leucine zipper protein GLABRA 2)
- LOC100790101 (homeobox-leucine zipper protein HDG2)
- LOC100793658 (homeobox-leucine zipper protein HDG5-like)
- LOC100793758 (homeobox-leucine zipper protein MERISTEM L1)
- LOC100794400 (homeobox-leucine zipper protein ANTHOCYANINLESS 2)
- LOC100794552 (homeobox-leucine zipper protein HDG11)
- LOC100795075 (homeobox-leucine zipper protein HDG11)
- LOC100795753 (homeobox-leucine zipper protein HDG11-like)
- LOC100796042 (homeobox-leucine zipper protein HDG11)
- LOC100796808 (homeobox-leucine zipper protein HDG11)
- LOC100797992 (homeobox-leucine zipper protein HDG2)
- LOC100806193 (homeobox-leucine zipper protein GLABRA 2)
- LOC100808292 (homeobox-leucine zipper protein GLABRA 2)
- LOC100809075 (homeobox-leucine zipper protein HDG11)
- LOC100809556 (homeobox-leucine zipper protein HDG2)
- LOC100809926 (homeobox-leucine zipper protein GLABRA 2)
- LOC100811873 (homeobox-leucine zipper protein ANTHOCYANINLESS 2)
- LOC100812829 (homeobox-leucine zipper protein ROC3)
- LOC100815499 (homeobox-leucine zipper protein MERISTEM L1)
- LOC100818372 (homeobox-leucine zipper protein ANTHOCYANINLESS 2)
- LOC100820113 (homeobox-leucine zipper protein ANTHOCYANINLESS 2)
- LOC102662817 (homeobox-leucine zipper protein MERISTEM L1)

MapMan bin: RNA biosynthesis > transcriptional regulation > Homeobox  transcription factor superfamily > transcription factor (HD-ZIP IV)
Identifier: 15.5.3.3
Parent bin: RNA biosynthesis > transcriptional regulation > Homeobox  transcription factor superfamily
